Organism: Oryza alta
Source: MapMan bin assignment (PLAZA 5.0)

Regulatory protein (4):
GWHGAZTO017109, GWHGAZTO039427, GWHGAZTO068840, GWHGAZTO088227

MapMan bin: RNA biosynthesis > RNA polymerase II-dependent transcription > upstream transcription pausing
Identifier: 15.3.7
Parent bin: RNA biosynthesis > RNA polymerase II-dependent transcription
Child terms with annotated genes: RNA biosynthesis > RNA polymerase II-dependent transcription > upstream transcription pausing > regulatory protein (BDR) (4)
